Pathway: Phenylalanine metabolism - Thermodesulfobium acidiphilum
KEGG pathway taci00360
Organism: Thermodesulfobium acidiphilum (Prokaryotes > Bacteria > Thermodesulfobiota > Thermodesulfobium)
The steps and any description are KEGG's general ones. This genome's genes are matched to them by orthology.
Only part of this genome's gene assignments is listed here.
Class: Metabolism > Amino acid metabolism

Reactions:
* Phenylacetic acid => Phenylacetyl-CoA. ATP + Phenylacetic acid + CoA <=> AMP + Diphosphate + Phenylacetyl-CoA (R02539, EC 6.2.1.30). Catalysed by phenylacetate-CoA ligase: TDSAC_1427, TDSAC_1431, TDSAC_1575.
* Phenylacetyl-CoA => Phenylacetic acid. Phenylacetyl-CoA + H2O <=> Phenylacetic acid + CoA (R09840, EC 3.1.2.-). Catalysed by acyl-CoA thioesterase: TDSAC_0841.
* Phenylpyruvate <=> L-Phenylalanine. L-Phenylalanine + 2-Oxoglutarate <=> Phenylpyruvate + L-Glutamate (R00694, EC 2.6.1.1, 2.6.1.9). Catalysed by aspartate aminotransferase: TDSAC_0814; histidinol-phosphate aminotransferase: TDSAC_0583.
